UMP biosynthesis via de novo pathway in Clarias magur

Class: Pyrimidine metabolism. Proteins placed by automatic annotation (unreviewed entries).

Sub-pathway: (S)-dihydroorotate from bicarbonate
Step 2 of 3: aspartate carbamoyltransferase (EC 2.1.3.2); carbamoyl-phosphate synthase (glutamine-hydrolyzing) (EC 6.3.5.5); dihydroorotase (EC 3.5.2.3); carbamoyl-phosphate synthase (ammonia) (EC 6.3.4.16); glutaminase (EC 3.5.1.2). Genes: cad (DAT39_010144, A0A8J4UHG8)
  carbamoyl phosphate + L-aspartate = N-carbamoyl-L-aspartate + phosphate + H(+) [RHEA:20013]
  hydrogencarbonate + L-glutamine + 2 ATP + H2O = carbamoyl phosphate + L-glutamate + 2 ADP + phosphate + 2 H(+) [RHEA:18633]
  (S)-dihydroorotate + H2O = N-carbamoyl-L-aspartate + H(+) [RHEA:24296]
  hydrogencarbonate + NH4(+) + 2 ATP = carbamoyl phosphate + 2 ADP + phosphate + 2 H(+) [RHEA:18029]
  L-glutamine + H2O = L-glutamate + NH4(+) [RHEA:15889]

Sub-pathway: orotate from (S)-dihydroorotate (quinone route)
Step 1 of 1: dihydroorotate dehydrogenase (quinone) (EC 1.3.5.2). Genes: dhodh (DAT39_004152, A0A8J4XEI6)
  (S)-dihydroorotate + a quinone = orotate + a quinol [RHEA:30187]

Not placed at a step:
Other members. Genes: umps (DAT39_019245, A0A8J4U1B9)
